One subsystem of AGORA2 Bacteroides fragilis ERR2230126, a genome-scale metabolic model of Bacteroides fragilis ERR2230126, version 2.01: 13 reactions and 8 genes.

reaction | equation | compartment | EC | gene rule | PMID
Erythrose 4-phosphate dehydrogenase | D-Erythrose 4-phosphate + H2O + NAD+ ⇌ 4-Phospho-D-erythronate + 2 H+ + NADH | cytosol | 1.2.1.72 | ERR2230126.contigs.RAST.CDS.4124 | -
Erythronate 4-phosphate (4per) dehydrogenase | 4-Phospho-D-erythronate + NAD+ ⇌ H+ + NADH + 2-Oxo-3-hydroxy-4-phosphobutanoate | cytosol | 1.1.1.290 | ERR2230126.contigs.RAST.CDS.3075 | -
O-Phospho-4-hydroxy-L-threonine:2-oxoglutarate aminotransferase | L-glutamate + 2-Oxo-3-hydroxy-4-phosphobutanoate ⇌ 2-Oxoglutarate + O-Phospho-4-hydroxy-L-threonine | cytosol | 2.6.1.52 | ERR2230126.contigs.RAST.CDS.4959 | -
4-Hydroxy-L-threonine synthase | H2O + O-Phospho-4-hydroxy-L-threonine → 4-Hydroxy-L-threonine + phosphate | cytosol | 4.2.3.1 | ERR2230126.contigs.RAST.CDS.2181 | -
NAD-dependent threonine 4-phosphate dehydrogenase | NAD+ + O-Phospho-4-hydroxy-L-threonine ⇌ 2-Amino-3-oxo-4-phosphonooxybutyrate + H+ + NADH | cytosol | 1.1.1.262 | ERR2230126.contigs.RAST.CDS.4240 | -
pyridoxine 5-phosphate synthase | 3-Amino-2-oxopropyl phosphate + 1-deoxy-D-xylulose 5-phosphate → 2 H2O + H+ + Pyridoxine 5-phosphate + phosphate | cytosol | 2.6.99.2 | ERR2230126.contigs.RAST.CDS.197 | -
Pyridoxine 5-Phosphate Oxidase | O2 + Pyridoxine 5-phosphate → Hydrogen peroxide + Pyridoxal 5-phosphate | cytosol | 1.4.3.5 | ERR2230126.contigs.RAST.CDS.2719 | -
pyridoxine 5-phosphate oxidase (anaerboic | NAD+ + Pyridoxine 5-phosphate → H+ + NADH + Pyridoxal 5-phosphate | cytosol | 1.4.3.5 | - | -
Pyridoxine biosynthesis glutamine amidotransferase | Glyceraldehyde 3-phosphate + L-glutamine + D-ribulose 5-phosphate(2-) → L-glutamate + 3 H2O + H+ + phosphate + Pyridoxal 5-phosphate | cytosol | 2.4.2.- | - | -
Pyridoxamine Kinase | ATP + Pyridoxamine → ADP + H+ + Pyridoxamine 5-phosphate | cytosol | 2.7.1.35 | ERR2230126.contigs.RAST.CDS.2442 | -
Pyridoxamine 5-Phosphate Oxidase | H2O + O2 + Pyridoxamine 5-phosphate → Hydrogen peroxide + Ammonium + Pyridoxal 5-phosphate | cytosol | 1.4.3.5 | ERR2230126.contigs.RAST.CDS.2719 | -
Pyridoxal Kinase | ATP + Pyridoxal → ADP + H+ + Pyridoxal 5-phosphate | cytosol | 2.7.1.35 | ERR2230126.contigs.RAST.CDS.2442 | -
Pyridoxine Kinase | ATP + Pyridoxine → ADP + H+ + Pyridoxine 5-phosphate | cytosol | 2.7.1.35 | ERR2230126.contigs.RAST.CDS.2442 | -

Subsystem: Vitamin B6 metabolism